Organism: Fragaria vesca
Source: MapMan bin assignment (PLAZA 5.0)

Regulator (2):
FvH4_3g37820, FvH4_3g37850

MapMan bin: External stimuli response > light > red/far red light > phytochrome-mediated agravitropism
Identifier: 26.1.1.8
Parent bin: External stimuli response > light > red/far red light
Child terms with annotated genes: External stimuli response > light > red/far red light > phytochrome-mediated agravitropism > regulator (GIL1) (2)
